Coenzyme A biosynthesis in Rathayibacter tritici

Class: Cofactor biosynthesis. Proteins placed by automatic annotation (unreviewed entries).

Sub-pathway: CoA from (R)-pantothenate
Step 1 of 5: pantothenate kinase (EC 2.7.1.33). Genes: coaA (A6122_0618, A0A160KR77)
  (R)-pantothenate + ATP = (R)-4'-phosphopantothenate + ADP + H(+) [RHEA:16373]
Step 3 of 5: phosphopantothenoylcysteine decarboxylase (EC 4.1.1.36); phosphopantothenate--cysteine ligase (CTP) (EC 6.3.2.5). Genes: coaBC (A6122_1200, A0A160KSF8)
  N-[(R)-4-phosphopantothenoyl]-L-cysteine + H(+) = (R)-4'-phosphopantetheine + CO2 [RHEA:16793]
  (R)-4'-phosphopantothenate + L-cysteine + CTP = N-[(R)-4-phosphopantothenoyl]-L-cysteine + CMP + diphosphate + H(+) [RHEA:19397]
Step 4 of 5: pantetheine-phosphate adenylyltransferase (EC 2.7.7.3). Genes: coaD (A6122_1640, A0A160KT95)
  (R)-4'-phosphopantetheine + ATP + H(+) = 3'-dephospho-CoA + diphosphate [RHEA:19801]
Step 5 of 5: dephospho-CoA kinase (EC 2.7.1.24). Genes: coaE (A6122_1235, A0A160KRU2)
  3'-dephospho-CoA + ATP = ADP + CoA + H(+) [RHEA:18245]
